Organism: Muribaculum gordoncarteri. Proteins placed by automatic annotation (unreviewed entries).

Sub-pathway: adenosylcobalamin from cob(II)yrinate a,c-diamide
Step 2 of 7: corrinoid adenosyltransferase (EC 2.5.1.17). Genes: E7746_12560 (A0A4P7VQS1)
  2 cob(II)yrinate a,c diamide + reduced [electron-transfer flavoprotein] + 2 ATP = 2 adenosylcob(III)yrinate a,c-diamide + 2 triphosphate + oxidized [electron-transfer flavoprotein] + 3 H(+) [RHEA:11528]
  2 cob(II)alamin + reduced [electron-transfer flavoprotein] + 2 ATP = 2 adenosylcob(III)alamin + 2 triphosphate + oxidized [electron-transfer flavoprotein] + 3 H(+) [RHEA:28671]
Step 5 of 7: adenosylcobinamide-phosphate guanylyltransferase (EC 2.7.7.62); adenosylcobinamide kinase (EC 2.7.1.156). Genes: cobU (E7746_11690, A0A4V1D1V2)
  adenosylcob(III)inamide phosphate + GTP + H(+) = adenosylcob(III)inamide-GDP + diphosphate [RHEA:22712]
  adenosylcob(III)inamide + ATP = adenosylcob(III)inamide phosphate + ADP + H(+) [RHEA:15769]
  adenosylcob(III)inamide + GTP = adenosylcob(III)inamide phosphate + GDP + H(+) [RHEA:15765]
Step 7 of 7: adenosylcobinamide-GDP ribazoletransferase (EC 2.7.8.26). Genes: cobS (E7746_11700, A0A4P7VQF5)
  alpha-ribazole + adenosylcob(III)inamide-GDP = adenosylcob(III)alamin + GMP + H(+) [RHEA:16049]
  alpha-ribazole 5'-phosphate + adenosylcob(III)inamide-GDP = adenosylcob(III)alamin 5'-phosphate + GMP + H(+) [RHEA:23560]

Pathway: adenosylcobalamin biosynthesis (cofactor biosynthesis) in Muribaculum gordoncarteri.
